Pyridoxal 5'-phosphate biosynthesis in Agromyces fucosus

Class: Cofactor biosynthesis. Proteins placed by automatic annotation (unreviewed entries).

Member: pyridoxal 5'-phosphate synthase (glutamine hydrolyzing) (EC 4.3.3.6). Genes: pdxS (ESP57_02695, A0A4V1QT57)
  aldehydo-D-ribose 5-phosphate + D-glyceraldehyde 3-phosphate + L-glutamine = pyridoxal 5'-phosphate + L-glutamate + phosphate + 3 H2O + H(+) [RHEA:31507]
Member: pyridoxal 5'-phosphate synthase (glutamine hydrolyzing) (EC 4.3.3.6); glutaminase (EC 3.5.1.2). Genes: pdxT (ESP57_02690, A0A4Q2JRM9)
  aldehydo-D-ribose 5-phosphate + D-glyceraldehyde 3-phosphate + L-glutamine = pyridoxal 5'-phosphate + L-glutamate + phosphate + 3 H2O + H(+) [RHEA:31507]
  L-glutamine + H2O = L-glutamate + NH4(+) [RHEA:15889]
